MapMan bin: Cell cycle organisation > mitosis and meiosis > chromosome segregation > kinetochore proteins > kinetochore assembly protein (CENP-C)
Species: Ananas comosus
Database: MapMan bin assignment (PLAZA 5.0)
Identifier: 13.3.2.3.1
Parent bin: Cell cycle organisation > mitosis and meiosis > chromosome segregation > kinetochore proteins

Genes assigned to this bin (1):
- Aco015886
